Organism: Miscanthus sinensis
Source: MapMan bin assignment (PLAZA 5.0)

Scaffold nucleoporin (4):
Misin08G036500 Misin08G036800 Misin08G036700 Misin07G037300

Scaffold nucleoporin (2):
Misin02G077600 Misin01G077500

Scaffold nucleoporin (2):
Misin09G194800, Misin10G167100

Scaffold nucleoporin (2):
Misin02G438100, Misin01G429100

Scaffold nucleoporin (2):
Misin02G459600 Misin01G466700

Scaffold nucleoporin (2):
Misin05G275500, Misin06G259500

Scaffold nucleoporin (2):
Misin07G153300 Misin13G075400

Scaffold nucleoporin (2):
Misin06G199900 MisinT270000

Scaffold nucleoporin (2):
Misin15G007600, MisinT482300

Scaffold nucleoporin (4):
Misin05G201100, Misin06G211000, Misin07G128800, Misin13G042500

MapMan bin: Protein translocation > nucleus > nucleocytoplasmic transport > nuclear pore complex (NPC) > outer ring
Identifier: 23.5.1.1.1
Parent bin: Protein translocation > nucleus > nucleocytoplasmic transport > nuclear pore complex (NPC)
Child terms with annotated genes: Protein translocation > nucleus > nucleocytoplasmic transport > nuclear pore complex (NPC) > outer ring > scaffold nucleoporin (NUP160) (4); Protein translocation > nucleus > nucleocytoplasmic transport > nuclear pore complex (NPC) > outer ring > scaffold nucleoporin (ELYS) (2); Protein translocation > nucleus > nucleocytoplasmic transport > nuclear pore complex (NPC) > outer ring > scaffold nucleoporin (NUP107) (2); Protein translocation > nucleus > nucleocytoplasmic transport > nuclear pore complex (NPC) > outer ring > scaffold nucleoporin (NUP133) (2); Protein translocation > nucleus > nucleocytoplasmic transport > nuclear pore complex (NPC) > outer ring > scaffold nucleoporin (NUP96/MOS3) (2); Protein translocation > nucleus > nucleocytoplasmic transport > nuclear pore complex (NPC) > outer ring > scaffold nucleoporin (NUP75/85) (2); Protein translocation > nucleus > nucleocytoplasmic transport > nuclear pore complex (NPC) > outer ring > scaffold nucleoporin (NUP43) (2); Protein translocation > nucleus > nucleocytoplasmic transport > nuclear pore complex (NPC) > outer ring > scaffold nucleoporin (SEH1) (2); Protein translocation > nucleus > nucleocytoplasmic transport > nuclear pore complex (NPC) > outer ring > scaffold nucleoporin (ALADIN) (2); Protein translocation > nucleus > nucleocytoplasmic transport > nuclear pore complex (NPC) > outer ring > scaffold nucleoporin (RAE1) (4)
